Transport, periplasmatic in Brachyspira aalborgi PC2777IV (part 2 of 2)
Subsystem of AGORA2 Brachyspira aalborgi PC2777IV, a genome-scale metabolic model of Brachyspira aalborgi PC2777IV, version 2.01. It holds 236 reactions.

reaction | equation | compartment | EC | gene rule | PMID
Glycyl-L-proline transport via ABC system, periplasmatic | ATP [cytosol] + Glycylproline [periplasm] + Water [cytosol] => ADP [cytosol] + Glycylproline [cytosol] + proton [cytosol] + hydrogenphosphate [cytosol] | several | - | - | -
Glycyl-L-tyrosine diffusion extracellular to periplasm | Glycyl-L-tyrosine [extracellular space] <=> Glycyl-L-tyrosine [periplasm] | several | - | - | -
Glycyl-L-tyrosine transport via ABC system, periplasmatic | ATP [cytosol] + Glycyl-L-tyrosine [periplasm] + Water [cytosol] => ADP [cytosol] + Glycyl-L-tyrosine [cytosol] + proton [cytosol] + hydrogenphosphate [cytosol] | several | - | - | -
Glycine diffusion extracellular to periplasm | Glycine [extracellular space] <=> Glycine [periplasm] | several | - | - | -
glycine reversible transport via sodium symport, periplasmatic | Glycine [periplasm] + Sodium [periplasm] <=> Glycine [cytosol] + Sodium [cytosol] | several | - | - | -
Water diffusion extracellular to periplasm | Water [extracellular space] <=> Water [periplasm] | several | - | - | -
H2O Transport via Diffusion, periplasmatic | Water [periplasm] <=> Water [cytosol] | several | - | - | -
Bicarbonate diffusion extracellular to periplasm | Bicarbonate [extracellular space] <=> Bicarbonate [periplasm] | several | - | - | -
Bicarbonate ABC transporter, periplasmatic | ATP [cytosol] + Water [cytosol] + Bicarbonate [periplasm] => ADP [cytosol] + proton [cytosol] + Bicarbonate [cytosol] + hydrogenphosphate [cytosol] | several | - | - | -
hexanesulfonate diffusion extracellular to periplasm | hexanesulfonate [extracellular space] <=> hexanesulfonate [periplasm] | several | - | - | -
hexanesulfonate transport via ABC system, periplasmatic | ATP [cytosol] + Water [cytosol] + hexanesulfonate [periplasm] => ADP [cytosol] + proton [cytosol] + hexanesulfonate [cytosol] + hydrogenphosphate [cytosol] | several | - | - | -
Mercury (Hg+2) ABC transporter, periplasmatic | ATP [cytosol] + Water [cytosol] + Hg2+ [cytosol] => ADP [cytosol] + proton [cytosol] + Hg2+ [periplasm] + hydrogenphosphate [cytosol] | several | - | - | -
Hg2+ diffusion extracellular to periplasm | Hg2+ [extracellular space] <=> Hg2+ [periplasm] | several | - | - | -
Hypoxanthine diffusion extracellular to periplasm | Hypoxanthine [extracellular space] <=> Hypoxanthine [periplasm] | several | - | - | -
Hypoxanthine Transport, periplasmatic | Hypoxanthine [periplasm] <=> Hypoxanthine [cytosol] | several | - | - | -
proton diffusion extracellular to periplasm | proton [extracellular space] <=> proton [periplasm] | several | - | - | -
L-isoleucine diffusion extracellular to periplasm | L-isoleucine [extracellular space] <=> L-isoleucine [periplasm] | several | - | - | -
L-isoleucine reversible transport via proton symport, periplasmatic | proton [periplasm] + L-isoleucine [periplasm] <=> proton [cytosol] + L-isoleucine [cytosol] | several | - | - | -
Isethionic acid diffusion extracellular to periplasm | Isethionic acid [extracellular space] <=> Isethionic acid [periplasm] | several | - | - | -
isethionate transport via ABC system, periplasmatic | ATP [cytosol] + Water [cytosol] + Isethionic acid [periplasm] => ADP [cytosol] + proton [cytosol] + Isethionic acid [cytosol] + hydrogenphosphate [cytosol] | several | - | - | -
potassium diffusion extracellular to periplasm | potassium [extracellular space] <=> potassium [periplasm] | several | - | - | -
potassium transport via uniport reversible (facilitated diffusion), periplasmatic | potassium [periplasm] <=> potassium [cytosol] | several | - | - | -
potassium proton antiporter irreversible, periplasmatic | proton [periplasm] + potassium [cytosol] => proton [cytosol] + potassium [periplasm] | several | - | - | -
Lactose diffusion extracellular to periplasm | Lactose [extracellular space] <=> Lactose [periplasm] | several | - | - | -
lactose transport via ABC system (import), periplasmatic | ATP [cytosol] + Water [cytosol] + Lactose [periplasm] => ADP [cytosol] + proton [cytosol] + Lactose [cytosol] + hydrogenphosphate [cytosol] | several | - | - | -
L-cysteate(1-) diffusion extracellular to periplasm | L-cysteate(1-) [extracellular space] <=> L-cysteate(1-) [periplasm] | several | - | - | -
L-cysteate transport via ABC system, periplasmatic | L-cysteate(1-) [periplasm] + ATP [cytosol] + Water [cytosol] => L-cysteate(1-) [cytosol] + ADP [cytosol] + proton [cytosol] + hydrogenphosphate [cytosol] | several | - | - | -
L-leucine diffusion extracellular to periplasm | L-leucine [extracellular space] <=> L-leucine [periplasm] | several | - | - | -
L-leucine reversible transport via proton symport, periplasmatic | proton [periplasm] + L-leucine [periplasm] <=> proton [cytosol] + L-leucine [cytosol] | several | - | - | -
Maltose diffusion extracellular to periplasm | Maltose [extracellular space] <=> Maltose [periplasm] | several | - | - | -
maltose transport via ABC system, periplasmatic | ATP [cytosol] + Water [cytosol] + Maltose [periplasm] => ADP [cytosol] + proton [cytosol] + Maltose [cytosol] + hydrogenphosphate [cytosol] | several | 3.6.3.19 | - | -
maltose transport via PEP:Pyr PTS, periplasmatic | Maltose [periplasm] + Phosphoenolpyruvate [cytosol] => Maltose 6-phosphate [cytosol] + Pyruvate [cytosol] | several | - | - | -
mannotriose (beta-1,4) diffusion extracellular to periplasm | mannotriose (beta-1,4) [extracellular space] <=> mannotriose (beta-1,4) [periplasm] | several | - | - | -
mannotriose transport via ABC transporter, periplasmatic | ATP [cytosol] + Water [cytosol] + mannotriose (beta-1,4) [periplasm] => ADP [cytosol] + proton [cytosol] + mannotriose (beta-1,4) [cytosol] + hydrogenphosphate [cytosol] | several | - | - | -
D-Mannose diffusion extracellular to periplasm | D-Mannose [extracellular space] <=> D-Mannose [periplasm] | several | - | - | -
mannose transport via ABC transporter, periplasmatic | ATP [cytosol] + Water [cytosol] + D-Mannose [periplasm] => ADP [cytosol] + proton [cytosol] + D-Mannose [cytosol] + hydrogenphosphate [cytosol] | several | - | - | -
D-mannose transport via PEP:Pyr PTS, periplasmatic | D-Mannose [periplasm] + Phosphoenolpyruvate [cytosol] => D-Mannose 6-phosphate [cytosol] + Pyruvate [cytosol] | several | - | - | -
L-methionyl-L-alanine diffusion extracellular to periplasm | L-methionyl-L-alanine [extracellular space] <=> L-methionyl-L-alanine [periplasm] | several | - | - | -
L-methionyl-L-alanine transport via ABC system, periplasmatic | ATP [cytosol] + Water [cytosol] + L-methionyl-L-alanine [periplasm] => ADP [cytosol] + proton [cytosol] + L-methionyl-L-alanine [cytosol] + hydrogenphosphate [cytosol] | several | - | - | -
L-methionine-R-sulfoxide diffusion extracellular to periplasm | L-methionine-R-sulfoxide [extracellular space] <=> L-methionine-R-sulfoxide [periplasm] | several | - | - | -
L-methionine R-oxide transport via ABC system, periplasmatic | ATP [cytosol] + Water [cytosol] + L-methionine-R-sulfoxide [periplasm] => ADP [cytosol] + proton [cytosol] + L-methionine-R-sulfoxide [cytosol] + hydrogenphosphate [cytosol] | several | - | - | -
L-Methionine Sulfoxide diffusion extracellular to periplasm | L-Methionine Sulfoxide [extracellular space] <=> L-Methionine Sulfoxide [periplasm] | several | - | - | -
L-methionine S-oxide transport via ABC system, periplasmatic | ATP [cytosol] + Water [cytosol] + L-Methionine Sulfoxide [periplasm] => ADP [cytosol] + proton [cytosol] + L-Methionine Sulfoxide [cytosol] + hydrogenphosphate [cytosol] | several | - | - | -
D-Methionine diffusion extracellular to periplasm | D-Methionine [extracellular space] <=> D-Methionine [periplasm] | several | - | - | -
D-methionine transport via ABC system, periplasmatic | ATP [cytosol] + Water [cytosol] + D-Methionine [periplasm] => ADP [cytosol] + proton [cytosol] + D-Methionine [cytosol] + hydrogenphosphate [cytosol] | several | - | - | -
L-methionine diffusion extracellular to periplasm | L-methionine [extracellular space] <=> L-methionine [periplasm] | several | - | - | -
L-methionine transport via ABC system, periplasmatic | ATP [cytosol] + Water [cytosol] + L-methionine [periplasm] => ADP [cytosol] + proton [cytosol] + L-methionine [cytosol] + hydrogenphosphate [cytosol] | several | - | - | -
magnesium diffusion extracellular to periplasm | magnesium [extracellular space] <=> magnesium [periplasm] | several | - | - | -
magnesium transport via ABC system, periplasmatic | ATP [cytosol] + Water [cytosol] + magnesium [periplasm] => ADP [cytosol] + proton [cytosol] + magnesium [cytosol] + hydrogenphosphate [cytosol] | several | - | - | -
Menaquinone Secretion/ Uptake (Menaquinone 8), periplasmatic | Menaquinone 8 [cytosol] <=> Menaquinone 8 [periplasm] | several | - | - | -
Menaquinone 8 diffusion extracellular to periplasm | Menaquinone 8 [extracellular space] <=> Menaquinone 8 [periplasm] | several | - | - | -
Mn2+ diffusion extracellular to periplasm | Mn2+ [extracellular space] <=> Mn2+ [periplasm] | several | - | - | -
manganese transport in via proton symport, periplasmatic | proton [periplasm] + Mn2+ [periplasm] => proton [cytosol] + Mn2+ [cytosol] | several | - | - | -
D-Mannitol diffusion extracellular to periplasm | D-Mannitol [extracellular space] <=> D-Mannitol [periplasm] | several | - | - | -
mannitol transport via PEP:Pyr PTS, periplasmatic | D-Mannitol [periplasm] + Phosphoenolpyruvate [cytosol] => D-Mannitol 1-phosphate [cytosol] + Pyruvate [cytosol] | several | - | - | -
3-(n-Morpholino)Propanesulfonic Acid diffusion extracellular to periplasm | 3-(n-Morpholino)Propanesulfonic Acid [extracellular space] <=> 3-(n-Morpholino)Propanesulfonic Acid [periplasm] | several | - | - | -
MOPS transport via ABC system, periplasmatic | ATP [cytosol] + Water [cytosol] + 3-(n-Morpholino)Propanesulfonic Acid [periplasm] => ADP [cytosol] + proton [cytosol] + 3-(n-Morpholino)Propanesulfonic Acid [cytosol] + hydrogenphosphate [cytosol] | several | - | - | -
Menaquinone 7 diffusion extracellular to periplasm | Menaquinone 7 [extracellular space] <=> Menaquinone 7 [periplasm] | several | - | - | -
Menaquinone secretion (menaquinone 7), periplasmatic | Menaquinone 7 [periplasm] => Menaquinone 7 [cytosol] | several | - | - | -
methanesulfonate diffusion extracellular to periplasm | methanesulfonate [extracellular space] <=> methanesulfonate [periplasm] | several | - | - | -
methanesulfonate transport via ABC system (periplasm), periplasmatic | ATP [cytosol] + Water [cytosol] + methanesulfonate [periplasm] => ADP [cytosol] + proton [cytosol] + methanesulfonate [cytosol] + hydrogenphosphate [cytosol] | several | - | - | -
Sodium diffusion extracellular to periplasm | Sodium [extracellular space] <=> Sodium [periplasm] | several | - | - | -
Nicotinic acid transport by proton symport reversible, periplasmatic | proton [cytosol] + Nicotinate [cytosol] <=> proton [periplasm] + Nicotinate [periplasm] | several | - | - | -
Nicotinate diffusion extracellular to periplasm | Nicotinate [extracellular space] <=> Nicotinate [periplasm] | several | - | - | -
Sodium Proton Antiporter (H:Na Is 1:1), periplasmatic | proton [periplasm] + Sodium [cytosol] <=> proton [cytosol] + Sodium [periplasm] | several | - | - | -
Transport of Ammonium ion, periplasmatic | Ammonium [periplasm] <=> Ammonium [cytosol] | several | - | - | -
Ammonium diffusion extracellular to periplasm | Ammonium [extracellular space] <=> Ammonium [periplasm] | several | - | - | -
O2 transport in via diffusion, periplasmatic | O2 [periplasm] => O2 [cytosol] | several | - | - | -
O2 diffusion extracellular to periplasm | O2 [extracellular space] <=> O2 [periplasm] | several | - | - | -
octadecanoate (n-C18:0) diffusion extracellular to periplasm | octadecanoate (n-C18:0) [extracellular space] <=> octadecanoate (n-C18:0) [periplasm] | several | - | - | -
Octadecanoate transport via proton symport, periplasmatic | proton [periplasm] + octadecanoate (n-C18:0) [periplasm] => proton [cytosol] + octadecanoate (n-C18:0) [cytosol] | several | - | - | -
Lead diffusion extracellular to periplasm | Lead [extracellular space] <=> Lead [periplasm] | several | - | - | -
Lead (Pb+2) ABC transporter, periplasmatic | ATP [cytosol] + Water [cytosol] + Lead [cytosol] => ADP [cytosol] + proton [cytosol] + Lead [periplasm] + hydrogenphosphate [cytosol] | several | - | - | -
Protoheme diffusion extracellular to periplasm | Protoheme [extracellular space] <=> Protoheme [periplasm] | several | - | - | -
Heme transport via ABC system, periplasmatic | ATP [cytosol] + Water [cytosol] + Protoheme [periplasm] => ADP [cytosol] + proton [cytosol] + Protoheme [cytosol] + hydrogenphosphate [cytosol] | several | - | - | -
L-phenylalanine diffusion extracellular to periplasm | L-phenylalanine [extracellular space] <=> L-phenylalanine [periplasm] | several | - | - | -
L-phenylalanine reversible transport via proton symport, periplasmatic | proton [periplasm] + L-phenylalanine [periplasm] <=> proton [cytosol] + L-phenylalanine [cytosol] | several | - | - | -
phosphate transport via ABC system, periplasmatic | ATP [cytosol] + Water [cytosol] + hydrogenphosphate [periplasm] => ADP [cytosol] + proton [cytosol] + 2 hydrogenphosphate [cytosol] | several | - | - | -
PIt7ir, periplasmatic | 3 Sodium [periplasm] + hydrogenphosphate [periplasm] => 3 Sodium [cytosol] + hydrogenphosphate [cytosol] | several | - | - | -
hydrogenphosphate diffusion extracellular to periplasm | hydrogenphosphate [extracellular space] <=> hydrogenphosphate [periplasm] | several | - | - | -
(R)-Pantothenate diffusion extracellular to periplasm | (R)-Pantothenate [extracellular space] <=> (R)-Pantothenate [periplasm] | several | - | - | -
Pantothenate transport via ECF transporter, periplasmatic | ATP [cytosol] + Water [cytosol] + (R)-Pantothenate [periplasm] => ADP [cytosol] + proton [cytosol] + hydrogenphosphate [cytosol] + (R)-Pantothenate [cytosol] | several | - | - | -
L-proline diffusion extracellular to periplasm | L-proline [extracellular space] <=> L-proline [periplasm] | several | - | - | -
L-proline transport via ABC system, periplasmatic | ATP [cytosol] + Water [cytosol] + L-proline [periplasm] => ADP [cytosol] + proton [cytosol] + hydrogenphosphate [cytosol] + L-proline [cytosol] | several | - | - | -
Putrescine diffusion extracellular to periplasm | Putrescine [extracellular space] <=> Putrescine [periplasm] | several | - | - | -
Putrescine-ABC transport, periplasmatic | ATP [cytosol] + Water [cytosol] + Putrescine [periplasm] => ADP [cytosol] + proton [cytosol] + hydrogenphosphate [cytosol] + Putrescine [cytosol] | several | 3.6.3.31 | - | -
D-ribose diffusion extracellular to periplasm | D-ribose [extracellular space] <=> D-ribose [periplasm] | several | - | - | -
D-ribose transport via ABC system, periplasmatic | ATP [cytosol] + Water [cytosol] + D-ribose [periplasm] => ADP [cytosol] + proton [cytosol] + hydrogenphosphate [cytosol] + D-ribose [cytosol] | several | 3.6.3.17 | - | -
D-ribose transport out via ABC system, periplasmatic | ATP [cytosol] + Water [cytosol] + D-ribose [cytosol] => ADP [cytosol] + proton [cytosol] + hydrogenphosphate [cytosol] + D-ribose [periplasm] | several | - | - | -
Salicin diffusion extracellular to periplasm | Salicin [extracellular space] <=> Salicin [periplasm] | several | - | - | -
salicin transport via PEP:Pyr PTS, periplasmatic | Phosphoenolpyruvate [cytosol] + Salicin [periplasm] => Pyruvate [cytosol] + Salicin 6-phosphate [cytosol] | several | - | - | -
D-glucitol diffusion extracellular to periplasm | D-glucitol [extracellular space] <=> D-glucitol [periplasm] | several | - | - | -
D sorbitol transport via PEPPyr PTS, periplasmatic | Phosphoenolpyruvate [cytosol] + D-glucitol [periplasm] => Pyruvate [cytosol] + D-Sorbitol 6-phosphate [cytosol] | several | - | - | -
Siroheme diffusion extracellular to periplasm | Siroheme [extracellular space] <=> Siroheme [periplasm] | several | - | - | -
Siroheme transport via ABC system, periplasmatic | ATP [cytosol] + Water [cytosol] + Siroheme [periplasm] => ADP [cytosol] + proton [cytosol] + hydrogenphosphate [cytosol] + Siroheme [cytosol] | several | - | - | -
sulfate diffusion extracellular to periplasm | sulfate [extracellular space] <=> sulfate [periplasm] | several | - | - | -
sulfate transport in via proton symport, periplasmatic | proton [periplasm] + sulfate [periplasm] <=> proton [cytosol] + sulfate [cytosol] | several | - | - | -
Spermidine diffusion extracellular to periplasm | Spermidine [extracellular space] <=> Spermidine [periplasm] | several | - | - | -
spermidine transport via ABC system, periplasmatic | ATP [cytosol] + Water [cytosol] + Spermidine [periplasm] => ADP [cytosol] + proton [cytosol] + hydrogenphosphate [cytosol] + Spermidine [cytosol] | several | 3.6.3.31 | - | -
Succinate diffusion extracellular to periplasm | Succinate [extracellular space] <=> Succinate [periplasm] | several | - | - | -
succinate transport via proton symport, periplasmatic | proton [periplasm] + Succinate [periplasm] <=> proton [cytosol] + Succinate [cytosol] | several | - | - | -
Sucrose diffusion extracellular to periplasm | Sucrose [extracellular space] <=> Sucrose [periplasm] | several | - | - | -
sucrose transport via PEP:Pyr PTS, periplasmatic | Phosphoenolpyruvate [cytosol] + Sucrose [periplasm] => Pyruvate [cytosol] + Sucrose 6-phosphate [cytosol] | several | - | - | -
sulfoacetate diffusion extracellular to periplasm | sulfoacetate [extracellular space] <=> sulfoacetate [periplasm] | several | - | - | -
sulfoacetate transport via ABC system, periplasmatic | ATP [cytosol] + Water [cytosol] + sulfoacetate [periplasm] => ADP [cytosol] + proton [cytosol] + hydrogenphosphate [cytosol] + sulfoacetate [cytosol] | several | - | - | -
Taurine diffusion extracellular to periplasm | Taurine [extracellular space] <=> Taurine [periplasm] | several | - | - | -
taurine transport via ABC system, periplasmatic | ATP [cytosol] + Water [cytosol] + Taurine [periplasm] => ADP [cytosol] + proton [cytosol] + hydrogenphosphate [cytosol] + Taurine [cytosol] | several | 3.6.3.36 | - | -
Thiamin diffusion extracellular to periplasm | Thiamin [extracellular space] <=> Thiamin [periplasm] | several | - | - | -
thiamine transport via ABC system, periplasmatic | ATP [cytosol] + Water [cytosol] + Thiamin [periplasm] => ADP [cytosol] + proton [cytosol] + hydrogenphosphate [cytosol] + Thiamin [cytosol] | several | - | - | -
Trehalose diffusion extracellular to periplasm | Trehalose [extracellular space] <=> Trehalose [periplasm] | several | - | - | -
trehalose transport via PEP:Pyr PTS, periplasmatic | Phosphoenolpyruvate [cytosol] + Trehalose [periplasm] => Pyruvate [cytosol] + alpha,alpha-Trehalose 6-phosphate [cytosol] | several | 2.7.1.69 | - | -
tetradecanoate (n-C14:0) diffusion extracellular to periplasm | tetradecanoate (n-C14:0) [extracellular space] <=> tetradecanoate (n-C14:0) [periplasm] | several | - | - | -
Tetradecanoate transport via proton symport, periplasmatic | proton [periplasm] + tetradecanoate (n-C14:0) [periplasm] => proton [cytosol] + tetradecanoate (n-C14:0) [cytosol] | several | - | - | -
L-tyrosine diffusion extracellular to periplasm | L-tyrosine [extracellular space] <=> L-tyrosine [periplasm] | several | - | - | -
L-tyrosine reversible transport via proton symport, periplasmatic | proton [periplasm] + L-tyrosine [periplasm] <=> proton [cytosol] + L-tyrosine [cytosol] | several | - | - | -
L-valine diffusion extracellular to periplasm | L-valine [extracellular space] <=> L-valine [periplasm] | several | - | - | -
L-valine reversible transport via proton symport, periplasmatic | proton [periplasm] + L-valine [periplasm] <=> proton [cytosol] + L-valine [cytosol] | several | - | - | -
Zinc diffusion extracellular to periplasm | Zinc [extracellular space] <=> Zinc [periplasm] | several | - | - | -
zinc transport via ABC system, periplasmatic | ATP [cytosol] + Water [cytosol] + Zinc [periplasm] => ADP [cytosol] + proton [cytosol] + hydrogenphosphate [cytosol] + Zinc [cytosol] | several | 3.6.3.5 | - | -